# Selenocompound metabolism - Plasmodium brasilianum
KEGG pathway pbrs00450
Organism: Plasmodium brasilianum (Eukaryotes > Protists > Alveolates > Apicomplexans)
Genes are placed on KEGG's reference pathway by orthology. The organism may not use every step.
Class: Metabolism > Metabolism of other amino acids

[Reactions]
- Hydrogen selenide => Selenophosphoric acid. ATP + Hydrogen selenide + H2O <=> AMP + Selenophosphoric acid + Orthophosphate (R03595, EC 2.7.9.3). Catalysed by selenide, water dikinase: MKS88_001893 (92369981).
- O-Phosphoseryl-tRNA(Sec) + Selenophosphoric acid => L-Selenocysteinyl-tRNA(Sec). O-Phosphoseryl-tRNA(Sec) + Selenophosphoric acid + H2O <=> L-Selenocysteinyl-tRNA(Sec) + 2 Orthophosphate (R08224, EC 2.9.1.2). Catalysed by O-phospho-L-seryl-tRNASec:L-selenocysteinyl-tRNA synthase: MKS88_004790 (92372877).
- L-Selenomethionine => Selenomethionyl-tRNA(Met). ATP + L-Selenomethionine + tRNA(Met) <=> AMP + Diphosphate + Selenomethionyl-tRNA(Met) (R04773, EC 6.1.1.10). Catalysed by methionyl-tRNA synthetase: MKS88_003410 (92371497).
- Selenite => Hydrogen selenide. Hydrogen selenide + 3 NADP+ + 3 H2O <=> Selenite + 3 NADPH + 5 H+ (R03596, EC 1.8.1.9). Catalysed by thioredoxin reductase (NADPH): MKS88_002021 (92370109).
- Methylselenic acid => Methaneselenol. 2 NADPH + 2 H+ + Methylselenic acid <=> 2 NADP+ + 2 H2O + Methaneselenol (R09372, EC 1.8.1.9). Catalysed by thioredoxin reductase (NADPH): MKS88_002021.
